# beta-Lactam resistance - Mycolicibacter hiberniae
KEGG pathway mhib01501
Organism: Mycolicibacter hiberniae (Prokaryotes > Bacteria > Actinomycetota > Mycolicibacter)
Projected from a reference pathway through KEGG orthologs, so not all of it need apply to this organism.
Class: Human Diseases > Drug resistance: antimicrobial

Interactions and regulation (reference wiring, genes placed by orthology)
  MHIB_32950 [nagZ] indirectly inhibits blaI.
  beta-Lactam antibiotics inhibits pbpB.
  beta-Lactam antibiotics activates blaR.
  blaR inhibits blaI.

Genes
  MHIB_32950: glycosyl hydrolase [K01207; EC 3.2.1.52]
  blaI (MHIB_14160): BlaI family transcriptional regulator, penicillinase repressor [K02171]
  blaR (MHIB_14150): bla regulator protein blaR1 [K02172]
  pbpB (MHIB_11830): penicillin-binding protein PbpB [K03587; EC 3.4.16.4]
